A KEGG organism pathway
Organism: Fusarium keratoplasticum (Eukaryotes > Fungi > Ascomycetes > Sordariomycetes)
Projected from a reference pathway through KEGG orthologs, so not all of it need apply to this organism.

## Reaction sequence 1 (genes listed for only part of it)
1. Acetyl-CoA <=> Acetoacetyl-CoA. 2 Acetyl-CoA <=> CoA + Acetoacetyl-CoA (R00238, EC 2.3.1.9). Catalysed by acetyl-CoA C-acetyltransferase: NCS57_00167400, NCS57_00246500.
2. Acetoacetyl-CoA + Acetyl-CoA => (S)-3-Hydroxy-3-methylglutaryl-CoA. (S)-3-Hydroxy-3-methylglutaryl-CoA + CoA <=> Acetyl-CoA + H2O + Acetoacetyl-CoA (R01978, EC 2.3.3.10). Catalysed by hydroxymethylglutaryl-CoA synthase: NCS57_00299900, NCS57_00971200.
3. (S)-3-Hydroxy-3-methylglutaryl-CoA => (R)-Mevalonate. Reaction R02082. No gene is listed for this step.
4. (R)-Mevalonate => (R)-5-Phosphomevalonate. ATP + (R)-Mevalonate <=> ADP + (R)-5-Phosphomevalonate (R02245, EC 2.7.1.36). Catalysed by mevalonate kinase: NCS57_01169200.
5. (R)-5-Phosphomevalonate => (R)-5-Diphosphomevalonate. ATP + (R)-5-Phosphomevalonate <=> ADP + (R)-5-Diphosphomevalonate (R03245, EC 2.7.4.2). Catalysed by phosphomevalonate kinase: NCS57_00253900.
6. (R)-5-Diphosphomevalonate => Isopentenyl diphosphate. ATP + (R)-5-Diphosphomevalonate <=> ADP + Orthophosphate + Isopentenyl diphosphate + CO2 (R01121, EC 4.1.1.33). Catalysed by diphosphomevalonate decarboxylase: NCS57_01228300.
7. Isopentenyl diphosphate <=> Dimethylallyl diphosphate (R01123, EC 5.3.3.2). Catalysed by isopentenyl-diphosphate Delta-isomerase: NCS57_00251600.

## Reaction sequence 2
1. Dimethylallyl diphosphate + Isopentenyl diphosphate => Geranyl diphosphate. Dimethylallyl diphosphate + Isopentenyl diphosphate <=> Diphosphate + Geranyl diphosphate (R01658, EC 2.5.1.1). Catalysed by farnesyl diphosphate synthase: NCS57_01139800; geranylgeranyl diphosphate synthase, type III: NCS57_00750400.
2. Geranyl diphosphate + Isopentenyl diphosphate => trans,trans-Farnesyl diphosphate. Geranyl diphosphate + Isopentenyl diphosphate <=> Diphosphate + trans,trans-Farnesyl diphosphate (R02003, EC 2.5.1.10). Catalysed by farnesyl diphosphate synthase: NCS57_01139800; geranylgeranyl diphosphate synthase, type III: NCS57_00750400.
3. trans,trans-Farnesyl diphosphate + Isopentenyl diphosphate => Geranylgeranyl diphosphate. trans,trans-Farnesyl diphosphate + Isopentenyl diphosphate <=> Diphosphate + Geranylgeranyl diphosphate (R02061, EC 2.5.1.29). Catalysed by geranylgeranyl diphosphate synthase, type III: NCS57_00750400.

## Further reactions
- trans-Anhydromevalonate 5-phosphate => Isopentenyl phosphate. trans-Anhydromevalonate 5-phosphate <=> Isopentenyl phosphate + CO2 (R12895, EC 4.1.1.126). Catalysed by flavin prenyltransferase: NCS57_00360400, NCS57_00826000, NCS57_01359100.
- trans,trans-Farnesyl diphosphate => ditrans,polycis-Polyprenyl diphosphate. trans,trans-Farnesyl diphosphate + n Isopentenyl diphosphate <=> ditrans,polycis-Polyprenyl diphosphate + n Diphosphate (R05556, EC 2.5.1.87). Catalysed by ditrans,polycis-polyprenyl diphosphate synthase: NCS57_00120800; dehydrodolichyl diphosphate syntase complex subunit NUS1: NCS57_00059300.
- trans,trans-Farnesyl diphosphate => all-trans-Hexaprenyl diphosphate. trans,trans-Farnesyl diphosphate + 3 Isopentenyl diphosphate <=> all-trans-Hexaprenyl diphosphate + 3 Diphosphate (R09245, EC 2.5.1.83). Catalysed by hexaprenyl diphosphate synthase: NCS57_00686000.
- trans,trans-Farnesyl diphosphate => S-Farnesyl protein. trans,trans-Farnesyl diphosphate + Protein-cysteine <=> S-Farnesyl protein + Diphosphate (R09844, EC 2.5.1.58). Catalysed by protein farnesyltransferase subunit beta: NCS57_00399600; protein farnesyltransferase/geranylgeranyltransferase type-1 subunit alpha: NCS57_01169100.
- S-Farnesyl protein => Protein C-terminal S-farnesyl-L-cysteine. S-Farnesyl protein + H2O <=> Protein C-terminal S-farnesyl-L-cysteine + Peptide (R09845, EC 3.4.24.84). Catalysed by STE24 endopeptidase: NCS57_01167700; intramembrane prenyl-peptidase: NCS57_00891300.
- Protein C-terminal S-farnesyl-L-cysteine => Protein C-terminal S-farnesyl-L-cysteine methyl ester. S-Adenosyl-L-methionine + Protein C-terminal S-farnesyl-L-cysteine <=> S-Adenosyl-L-homocysteine + Protein C-terminal S-farnesyl-L-cysteine methyl ester (R04496, EC 2.1.1.100). Catalysed by protein-S-isoprenylcysteine O-methyltransferase: NCS57_00633900.
- Farnesylcysteine => 2-trans,6-trans-Farnesal. Farnesylcysteine + Oxygen + H2O <=> 2-trans,6-trans-Farnesal + L-Cysteine + Hydrogen peroxide (R09562, EC 1.8.3.5, 1.8.3.6). Catalysed by prenylcysteine oxidase / farnesylcysteine lyase: NCS57_00578900.
- Geranylgeranyl diphosphate => all-trans-Hexaprenyl diphosphate. Geranylgeranyl diphosphate + 2 Isopentenyl diphosphate <=> all-trans-Hexaprenyl diphosphate + 2 Diphosphate (R09246, EC 2.5.1.82). Catalysed by hexaprenyl diphosphate synthase: NCS57_00686000.

## Other genes on the map
- NCS57_01207300: 3-hydroxy-3-methylglutaryl coenzyme

Name of this pathway: Terpenoid backbone biosynthesis - Fusarium keratoplasticum
KEGG pathway fkr00900
Class: Metabolism > Metabolism of terpenoids and polyketides

Terpenoids, also known as isoprenoids, are a large class of natural products consisting of isoprene (C5) units. There are two biosynthetic pathways, the mevalonate pathway and the non-mevalonate pathway or the MEP/DOXP pathway, for the terpenoid building blocks: isopentenyl diphosphate (IPP) and dimethylallyl diphosphate (DMAPP). The action of prenyltransferases then generates higher-order building blocks: geranyl diphosphate (GPP), farsenyl diphosphate (FPP), and geranylgeranyl diphosphate (GGPP), which are the precursors of monoterpenoids (C10), sesquiterpenoids (C15), and diterpenoids (C20), respectively. Condensation of these building blocks gives rise to the precursors of sterols (C30) and carotenoids (C40). The MEP/DOXP pathway is absent in higher animals and fungi, but in green plants the MEP/DOXP and mevalonate pathways co-exist in separate cellular compartments. The MEP/DOXP pathway, operating in the plastids, is responsible for the formation of essential oil monoterpenes and linalyl acetate, some sesquiterpenes, diterpenes, and carotenoids and phytol. The mevalonate pathway, operating in the cytosol, gives rise to triterpenes, sterols, and most sesquiterpenes.

## Modules complete in this genome
- C10-C20 isoprenoid biosynthesis, non-plant eukaryotes (M00367)
- C5 isoprenoid biosynthesis, mevalonate pathway (M00095)
